# Protein export - Lactococcus allomyrinae
KEGG pathway lact03060
Organism: Lactococcus allomyrinae (Prokaryotes > Bacteria > Bacilli > Lactococcus)
Projected from a reference pathway through KEGG orthologs, so not all of it need apply to this organism.
Class: Genetic Information Processing > Folding, sorting and degradation

The protein export is the active transport of proteins from the cytoplasm to the exterior of the cell, or to the periplasmic compartment in Gram-negative bacteria. The sec dependent pathway is the general protein export system that transports newly synthesized proteins into or across the cell membrane. The translocation channel is formed from a conserved trimeric membrane protein complex, called the Sec61/SecY complex. The twin-arginine translocation (Tat) pathway is another protein transport system that transports folded proteins in bacteria, archaea, and chloroplasts. Many Tat systems comprise three functionally different membrane proteins, TatA, TatB, and TatC, but TatA and TatE seem to have overlapping functions, with TatA having by far the more important role.

Genes
  D7I46_07340: accessory Sec system protein translocase subunit SecY2 [K03076]
  secY (D7I46_08415): preprotein translocase subunit SecY [K03076]
  secE (D7I46_08830): preprotein translocase subunit SecE [K03073]
  secG (D7I46_05025): preprotein translocase subunit SecG [K03075]
  secG (D7I46_07270): preprotein translocase subunit SecG [K03075]
  yajC (D7I46_08955): preprotein translocase subunit YajC [K03210]
  yidC (D7I46_00270): membrane protein insertase YidC [K03217]
  D7I46_10725: protein translocase component YidC [K03217]
  secA2 (D7I46_07345): accessory Sec system translocase SecA2 [K03070; EC 7.4.2.8]
  secA (D7I46_10655): preprotein translocase subunit SecA [K03070; EC 7.4.2.8]
  D7I46_05925: signal recognition particle protein [K03106; EC 3.6.5.4]
  ffs (D7I46_00895): signal recognition particle sRNA small type [K01983]
  ftsY (D7I46_05660): signal recognition particle-docking protein FtsY [K03110]
  lepB (D7I46_09965): signal peptidase I [K03100; EC 3.4.21.89]
  D7I46_04615: signal peptidase II [K03101; EC 3.4.23.36]
